FAD biosynthesis in Thermosipho atlanticus DSM 15807

Class: Cofactor biosynthesis. Proteins placed by automatic annotation (unreviewed entries).

Sub-pathway: FAD from FMN
Step 1 of 1: FAD synthase (EC 2.7.7.2); riboflavin kinase (EC 2.7.1.26). Genes: SAMN02745199_1082 (A0A1M5SZR6)
  FMN + ATP + H(+) = FAD + diphosphate [RHEA:17237]
  riboflavin + ATP = FMN + ADP + H(+) [RHEA:14357]
